Organism: Helianthus annuus
Source: MapMan bin assignment (PLAZA 5.0)

Receptor complex (6):
HanXRQChr04g0094401, HanXRQChr07g0202671, HanXRQChr08g0222241, HanXRQChr09g0251421, HanXRQChr14g0436611, HanXRQChr14g0459951

MapMan bin: Phytohormone action > jasmonic acid > perception and signal transduction
Identifier: 11.7.2
Parent bin: Phytohormone action > jasmonic acid
Child terms with annotated genes: Phytohormone action > jasmonic acid > perception and signal transduction > receptor complex (6)
